Organism: Manihot esculenta
Source: MapMan bin assignment (MapMan store resource 540)

Biosynthesis (48):
LOC110600394, LOC110601598, LOC110601617, LOC110601858, LOC110605125, LOC110605966, LOC110606531, LOC110606551, LOC110608196, LOC110609140, LOC110609325, LOC110609588, LOC110611752, LOC110613103, LOC110613245, LOC110613329, LOC110614124, LOC110614571, LOC110615549, LOC110615744, LOC110615946, LOC110616457, LOC110616802, LOC110617331, LOC110618252,
LOC110618717, LOC110619522, LOC110619990, LOC110620064, LOC110620345, LOC110620578, LOC110621432, LOC110621637, LOC110622614, LOC110623607, LOC110624399, LOC110624819, LOC110626076, LOC110627314, LOC110627345, LOC110628175, LOC110628260, LOC110628263, LOC110630311, LOC110630704, LOC110631328, LOC110631399, manes.s096300

Degradation (42):
LOC110602181, LOC110602469, LOC110602653, LOC110603673, LOC110604462, LOC110604931, LOC110605504, LOC110605676, LOC110606767, LOC110607534, LOC110608574, LOC110608625, LOC110609110, LOC110609323, LOC110610146, LOC110610809, LOC110612303, LOC110613527, LOC110613893, LOC110615826, LOC110615968, LOC110620335, LOC110620946, LOC110620987, LOC110621780,
LOC110621875, LOC110623417, LOC110624593, LOC110624649, LOC110624740, LOC110624741, LOC110624891, LOC110626445, LOC110627342, LOC110628061, LOC110628117, LOC110630557, manes.05g136600, manes.11g014500, manes.16g059400, manes.s030900, manes.s097500

3,5-bisphosphate signalling (13):
- LOC110614698 (peptidyl-prolyl cis-trans isomerase FKBP62)
- LOC110608535 (putative 1-phosphatidylinositol-3-phosphate 5-kinase FAB1D)
- LOC110603181 (1-phosphatidylinositol-3-phosphate 5-kinase FAB1A)
- LOC110628515 (peptidyl-prolyl cis-trans isomerase FKBP62)
- LOC110605444 (putative 1-phosphatidylinositol-3-phosphate 5-kinase FAB1C)
- LOC110605073 (protein VAC14 homolog)
- manes.s071400
- LOC110601633 (protein VAC14 homolog)
- LOC110609110 (phosphatidylinositol-3-phosphatase SAC1)
- LOC110606033 (putative 1-phosphatidylinositol-3-phosphate 5-kinase FAB1D)
- LOC110613497 (1-phosphatidylinositol-3-phosphate 5-kinase FAB1B)
- LOC110600739 (putative 1-phosphatidylinositol-3-phosphate 5-kinase FAB1C)
- LOC110626782 (1-phosphatidylinositol-3-phosphate 5-kinase FAB1B)

MapMan bin: Multi-process regulation > phosphatidylinositol and inositol phosphate system
Identifier: 27.6
Parent bin: Multi-process regulation
Child terms with annotated genes: Multi-process regulation > phosphatidylinositol and inositol phosphate system > biosynthesis (48); Multi-process regulation > phosphatidylinositol and inositol phosphate system > degradation (42); Multi-process regulation > phosphatidylinositol and inositol phosphate system > phosphatidylinositol 3,5-bisphosphate signalling (13)
